A KEGG organism pathway
Organism: Phasianus colchicus (Ring-necked pheasant) (Eukaryotes > Animals > Birds > Galliformes)
Derived from the reference map by orthology, which does not show that the pathway is active here.

## Reaction sequence 1
1. D-Galactose <=> alpha-D-Galactose (R10619, EC 5.1.3.3). Catalysed by aldose 1-epimerase: GALM (116231276).
2. alpha-D-Galactose => alpha-D-Galactose 1-phosphate. ATP + alpha-D-Galactose <=> ADP + alpha-D-Galactose 1-phosphate (R01092, EC 2.7.1.6). Catalysed by galactokinase: GALK1 (116232590).
3. alpha-D-Galactose 1-phosphate + UDP-glucose <=> UDP-alpha-D-galactose + D-Glucose 1-phosphate. UDP-glucose + alpha-D-Galactose 1-phosphate <=> D-Glucose 1-phosphate + UDP-alpha-D-galactose (R00955, EC 2.7.7.12). Catalysed by UDPglucose--hexose-1-phosphate uridylyltransferase: GALT (116239224).
4. UDP-alpha-D-galactose <=> UDP-glucose. UDP-glucose <=> UDP-alpha-D-galactose (R00291, EC 5.1.3.2). Catalysed by UDP-glucose 4-epimerase: GALE (116229928).

## Further reactions
* D-Galactose <=> Galactitol. D-Galactose + NADH + H+ <=> Galactitol + NAD+ (R01093, EC 1.1.1.21). Catalysed by aldehyde reductase: AKR1B1 (116226880), 116226881, 116226886.
* D-Tagatose 6-phosphate <=> D-Tagatose 1,6-bisphosphate. D-Tagatose 6-phosphate + ATP <=> D-Tagatose 1,6-bisphosphate + ADP (R03236, EC 2.7.1.11). Catalysed by 6-phosphofructokinase 1: PFKL (116231014), PFKM (116234930), PFKP (116244376).
* D-Tagatose 6-phosphate <=> D-Tagatose 1,6-bisphosphate. CTP + D-Tagatose 6-phosphate <=> CDP + D-Tagatose 1,6-bisphosphate (R03237, EC 2.7.1.11). Catalysed by 6-phosphofructokinase 1: PFKL, PFKM, PFKP.
* D-Tagatose 6-phosphate <=> D-Tagatose 1,6-bisphosphate. UTP + D-Tagatose 6-phosphate <=> UDP + D-Tagatose 1,6-bisphosphate (R03238, EC 2.7.1.11). Catalysed by 6-phosphofructokinase 1: PFKL, PFKM, PFKP.
* D-Tagatose 6-phosphate <=> D-Tagatose 1,6-bisphosphate. ITP + D-Tagatose 6-phosphate <=> IDP + D-Tagatose 1,6-bisphosphate (R03239, EC 2.7.1.11). Catalysed by 6-phosphofructokinase 1: PFKL, PFKM, PFKP.
* D-Galactose <=> Galactitol. D-Galactose + NADPH + H+ <=> Galactitol + NADP+ (R01095, EC 1.1.1.21). Catalysed by aldehyde reductase: AKR1B1, 116226881, 116226886.
* UDP-alpha-D-galactose => Lactose. UDP-alpha-D-galactose + D-Glucose <=> UDP + Lactose (R00503, EC 2.4.1.22). Catalysed by beta-1,4-galactosyltransferase 1: B4GALT1 (116239467); beta-1,4-galactosyltransferase 2: B4GALT2 (116233877).
* Lactose => alpha-D-Glucose + D-Galactose. Lactose + H2O <=> alpha-D-Glucose + D-Galactose (R01678, EC 3.2.1.108, 3.2.1.23). Catalysed by lactase-phlorizin hydrolase: LCT (116227271); beta-galactosidase: GLB1 (116227218).
* alpha-D-Glucose <=> alpha-D-Glucose 6-phosphate. ATP + alpha-D-Glucose <=> ADP + alpha-D-Glucose 6-phosphate (R01786, EC 2.7.1.1, 2.7.1.2). Catalysed by hexokinase: HK2 (116231303), HK3 (116232077), 116235018, HK1 (116235022); glucokinase: GCK (116231330).
* alpha-D-Glucose 6-phosphate <=> alpha-D-Glucose. alpha-D-Glucose 6-phosphate + H2O <=> alpha-D-Glucose + Orthophosphate (R01788, EC 3.1.3.9). Catalysed by glucose-6-phosphatase: G6PC2 (116232890), G6PC1 (116233583), G6PC3 (116233763).
* alpha-D-Galactosyl-(1->3)-1D-myo-inositol <=> D-Galactose + myo-Inositol. alpha-D-Galactosyl-(1->3)-1D-myo-inositol + H2O <=> myo-Inositol + D-Galactose (R01194, EC 3.2.1.22). Catalysed by alpha-galactosidase: GLA (116229563).
* Raffinose => Sucrose. Raffinose + H2O <=> D-Galactose + Sucrose (R01103, EC 3.2.1.22). Catalysed by alpha-galactosidase: GLA.
* Sucrose => D-Glucose + D-Fructose. Sucrose + H2O <=> D-Fructose + D-Glucose (R00801, EC 3.2.1.20). Catalysed by alpha-glucosidase: 116235496; maltase-glucoamylase: SI (116235502); lysosomal alpha-glucosidase: GAA (116232525), 116237588; neutral alpha-glucosidase C: GANC (116229217).
* Melibiose => D-Galactose + D-Glucose. Melibiose + H2O <=> D-Galactose + D-Glucose (R01101, EC 3.2.1.22). Catalysed by alpha-galactosidase: GLA.
* Stachyose => D-Galactose + Raffinose. Stachyose + H2O <=> Raffinose + D-Galactose (R03634, EC 3.2.1.22). Catalysed by alpha-galactosidase: GLA.
* D-Gal alpha 1->6D-Gal alpha 1->6D-Glucose => Melibiose + D-Galactose. D-Gal alpha 1->6D-Gal alpha 1->6D-Glucose + H2O <=> D-Galactose + Melibiose (R05549, EC 3.2.1.22). Catalysed by alpha-galactosidase: GLA.
* D-Glucose 1-phosphate <=> UDP-glucose. UTP + D-Glucose 1-phosphate <=> Diphosphate + UDP-glucose (R00289, EC 2.7.7.9). Catalysed by UTP--glucose-1-phosphate uridylyltransferase: UGP2 (116232727).
* D-Glucose 1-phosphate <=> alpha-D-Glucose 6-phosphate (R00959, EC 5.4.2.2). Catalysed by phosphoglucomutase: PGM1 (116235516); phosphoglucomutase / phosphopentomutase: PGM2 (116225850).
* 3-beta-D-Galactosyl-sn-glycerol <=> Glycerol + D-Galactose. 3-beta-D-Galactosyl-sn-glycerol + H2O <=> D-Galactose + Glycerol (R01104, EC 3.2.1.22). Catalysed by alpha-galactosidase: GLA.
* Epimelibiose <=> D-Mannose + D-Galactose. Epimelibiose + H2O <=> D-Mannose + D-Galactose (R01329, EC 3.2.1.22). Catalysed by alpha-galactosidase: GLA.
* Melibiitol <=> D-Sorbitol + D-Galactose. Melibiitol + H2O <=> D-Sorbitol + D-Galactose (R02926, EC 3.2.1.22). Catalysed by alpha-galactosidase: GLA.

Name of this pathway: Galactose metabolism - Phasianus colchicus (Ring-necked pheasant)
KEGG pathway pcoc00052
Class: Metabolism > Carbohydrate metabolism

## Modules complete in this genome
* Galactose degradation, Leloir pathway, galactose => alpha-D-glucose-1P (M00632)
* UDP-Gal biosynthesis, Gal => UDP-Gal (M00554)
